EMBL GEMs Rhodopseudomonas palustris BAL398: Purine metabolism
Organism: Rhodopseudomonas palustris BAL398
3 reactions.
The model file names no subsystems; reactions are grouped by the subsystem or pathway that their identifiers have in BiGG, VMH, KEGG or MetaCyc, so a group may be only a fragment of its pathway.

- ATP + Deoxyadenosine → ADP + DAMP + H+ in the cytosol. Deoxyadenosine kinase (EC 2.7.1.76), no gene assigned.
- ATP + Deoxyguanosine → ADP + DGMP + H+ in the cytosol. Deoxyguanosine kinase (EC 2.7.1.113, 2.7.1.145, 2.7.1.74), no gene assigned.
- Guanosine + H2O → Guanine + D-Ribose in the cytosol. Gnnuc (EC 3.2.2.8), no gene assigned.